Transaldolase (TALDO1, UniProt Q2TBL6)

Organism: Bos taurus
EC: 2.2.1.2
Copies in the complex: 2

Function:
Transaldolase is important for the balance of metabolites in the pentose-phosphate pathway.

Reactions catalysed:
D-Erythrose 4-phosphate + Fructose 6-phosphate <=> D-Glyceraldehyde 3-phosphate + D-Sedoheptulose 7-phosphate